Organism: Oryza sativa Kitaake
Source: MapMan bin assignment (PLAZA 5.0)

Genes assigned to this bin (14):
OsKitaake05g187400, OsKitaake08g195000, OsKitaake01g037300, OsKitaake09g207400, OsKitaake01g036600, OsKitaake01g036800, OsKitaake01g393800, OsKitaake03g130900, OsKitaake01g037100, OsKitaake01g036300, OsKitaake01g033900, OsKitaake01g181100, OsKitaake01g034100, OsKitaake05g272200

MapMan bin: Chromatin organisation > chromatin structure > DNA wrapping > histone (H2B)
Identifier: 12.1.1.2
Parent bin: Chromatin organisation > chromatin structure > DNA wrapping
